Organism: Rattus norvegicus (translated from human by orthology)

Regulation collected from pathway and interaction resources:
- A6J4J4 acts on [this gene product] [PhosphoSite, SPIKE, iPTMnet; PMID 24240686, 17525332]
- Cdk2 inhibits [this gene product] [PhosphoSite, RLIMS-P, SIGNOR, iPTMnet; PMID 22610972]
- Lrrc45 activates [this gene product] [SIGNOR; PMID 24035387]
- A6JNT8 regulates transcription of [this gene product] [PAZAR; PMID 19505939]
- Foxp3 regulates transcription of [this gene product] [HTRIdb; PMID 20554955]
- Mitf regulates transcription of [this gene product] [HOCOMOCO, JASPAR, PAZAR, DoRothEA confidence C; PMID 21258399]
- Trim28 (Transcription intermediary factor 1-beta) regulates transcription of [this gene product] [PAZAR; PMID 17542650]

Target: Crocc
Identifier: A0A8I5ZM97